Organism: Physcomitrium patens
Source: MapMan bin assignment (MapMan store resource 542)

Genes assigned to this bin (1):
- pp3c5_18920v3.1

MapMan bin: Lipid metabolism > fatty acid metabolism > mitochondrial fatty acid synthase (mtFAS) system > phosphopantetheinyl transferase (mtPPT)
Identifier: 5.1.5.2
Parent bin: Lipid metabolism > fatty acid metabolism > mitochondrial fatty acid synthase (mtFAS) system
